Tryptophan metabolism - Tardiphaga robiniae
KEGG pathway trb00380
Organism: Tardiphaga robiniae (Prokaryotes > Bacteria > Alphaproteobacteria > Tardiphaga)
Derived from the reference map by orthology, which does not show that the pathway is active here.
Class: Metabolism > Amino acid metabolism

## Reactions
L-Formylkynurenine => L-Kynurenine. L-Formylkynurenine + H2O <=> Formate + L-Kynurenine (R01959, EC 3.5.1.9). Catalysed by arylformamidase: HB776_01705, HB776_28320.
2-Amino-3-carboxymuconate semialdehyde => 2-Aminomuconate semialdehyde. 2-Amino-3-carboxymuconate semialdehyde <=> 2-Aminomuconate semialdehyde + CO2 (R04323, EC 4.1.1.45). Catalysed by aminocarboxymuconate-semialdehyde decarboxylase: HB776_21400, HB776_19340, HB776_15330.
3-Hydroxyanthranilate => Cinnavalininate. 2 3-Hydroxyanthranilate + 4 Oxygen <=> Cinnavalininate + 2 Superoxide + 2 Hydrogen peroxide + 2 H+ (R02670, EC 1.11.1.21, 1.11.1.6). Catalysed by catalase: HB776_00670; catalase-peroxidase: katG (HB776_23495).
Indole-3-acetaldehyde => Indole-3-acetate. Indole-3-acetaldehyde + NAD+ + H2O <=> Indole-3-acetate + NADH + H+ (R02678, EC 1.2.1.3). Catalysed by aldehyde dehydrogenase (NAD+): HB776_03865, HB776_00915.
(Indol-3-yl)acetamide => Indole-3-acetate. (Indol-3-yl)acetamide + H2O <=> Indole-3-acetate + Ammonia (R03096, EC 3.5.1.4). Catalysed by amidase: HB776_09770, HB776_01575, HB776_07445, HB776_07500, HB776_17880, HB776_18095, HB776_18740, HB776_27860, HB776_28315.
3-Indoleacetonitrile => Indole-3-acetate. 3-Indoleacetonitrile + 2 H2O <=> Indole-3-acetate + Ammonia (R03093, EC 3.5.5.1). Catalysed by nitrilase: HB776_25795.
3-Indoleacetonitrile => (Indol-3-yl)acetamide. (Indol-3-yl)acetamide <=> 3-Indoleacetonitrile + H2O (R04020, EC 4.2.1.84). Catalysed by nitrile hydratase subunit alpha: nthA (HB776_07675); nitrile hydratase subunit beta: nthB (HB776_07680).
Formylanthranilate => Anthranilate. Formylanthranilate + H2O <=> Formate + Anthranilate (R00988, EC 3.5.1.9). Catalysed by arylformamidase: HB776_01705, HB776_28320.
3-Hydroxykynurenamine => 4,8-Dihydroxyquinoline. 3-Hydroxykynurenamine + Oxygen <=> 4,8-Dihydroxyquinoline + Ammonia + Hydrogen peroxide (R04907, EC 1.4.3.4). Catalysed by monoamine oxidase: HB776_25255.
2-Oxoadipate => Glutaryl-CoA. 2-Oxoadipate + CoA + NAD+ <=> Glutaryl-CoA + CO2 + NADH + H+ (R01933, EC 1.2.1.-). Catalysed by dihydrolipoyl dehydrogenase: lpdA (HB776_06875), HB776_23635; 2-oxoglutarate dehydrogenase E2 component (dihydrolipoamide succinyltransferase): odhB (HB776_23625).
Glutaryl-CoA => Crotonoyl-CoA. Glutaryl-CoA + Electron-transferring flavoprotein <=> Crotonoyl-CoA + Reduced electron-transferring flavoprotein + CO2 (R02488, EC 1.3.8.6). Catalysed by glutaryl-CoA dehydrogenase: HB776_28995.
Crotonoyl-CoA => (S)-3-Hydroxybutanoyl-CoA. (S)-3-Hydroxybutanoyl-CoA <=> Crotonoyl-CoA + H2O (R03026, EC 4.2.1.17). Catalysed by enoyl-CoA hydratase: HB776_04080; 3-hydroxyacyl-CoA dehydrogenase / enoyl-CoA hydratase / 3-hydroxybutyryl-CoA epimerase: HB776_26505, HB776_27915.
(S)-3-Hydroxybutanoyl-CoA => Acetoacetyl-CoA. (S)-3-Hydroxybutanoyl-CoA + NAD+ <=> Acetoacetyl-CoA + NADH + H+ (R01975, EC 1.1.1.35). Catalysed by 3-hydroxyacyl-CoA dehydrogenase / enoyl-CoA hydratase / 3-hydroxybutyryl-CoA epimerase: HB776_26505, HB776_27915.
Acetoacetyl-CoA => Acetyl-CoA. 2 Acetyl-CoA <=> CoA + Acetoacetyl-CoA (R00238, EC 2.3.1.16, 2.3.1.9). Catalysed by acetyl-CoA C-acetyltransferase: HB776_05350, HB776_05730, HB776_06040, HB776_09600, HB776_26500, HB776_26780, HB776_16170, HB776_27745, HB776_27910, HB776_28710, HB776_30710.
5-Hydroxy-N-formylkynurenine => 5-Hydroxykynurenine. 5-Hydroxy-N-formylkynurenine + H2O <=> 5-Hydroxykynurenine + Formate (R04911, EC 3.5.1.9). Catalysed by arylformamidase: HB776_01705, HB776_28320.
5-Hydroxykynurenamine => 4,6-Dihydroxyquinoline. 5-Hydroxykynurenamine + H2O + Oxygen <=> 4,6-Dihydroxyquinoline + Ammonia + Hydrogen peroxide + H2O (R04908, EC 1.4.3.4). Catalysed by monoamine oxidase: HB776_25255.
Serotonin => 5-Hydroxyindoleacetaldehyde. Serotonin + H2O + Oxygen <=> 5-Hydroxyindoleacetaldehyde + Ammonia + Hydrogen peroxide (R02908, EC 1.4.3.4). Catalysed by monoamine oxidase: HB776_25255.
5-Hydroxyindoleacetaldehyde => 5-Hydroxyindoleacetate. 5-Hydroxyindoleacetaldehyde + NAD+ + H2O <=> 5-Hydroxyindoleacetate + H+ + NADH (R04903, EC 1.2.1.3). Catalysed by aldehyde dehydrogenase (NAD+): HB776_03865, HB776_00915.
Melatonin => 6-Hydroxymelatonin. Melatonin + [Reduced NADPH---hemoprotein reductase] + Oxygen <=> 6-Hydroxymelatonin + [Oxidized NADPH---hemoprotein reductase] + H2O (R03629, EC 1.14.14.1). Catalysed by cytochrome P450 / NADPH-cytochrome P450 reductase: HB776_14080.
Tryptamine => Indole-3-acetaldehyde. Tryptamine + H2O + Oxygen <=> Indole-3-acetaldehyde + Ammonia + Hydrogen peroxide (R02173, EC 1.4.3.4). Catalysed by monoamine oxidase: HB776_25255.
